A KEGG organism pathway
Organism: Lactococcus sp. NH2-7C (Prokaryotes > Bacteria > Bacilli > Lactococcus)
Genes are placed on KEGG's reference pathway by orthology. The organism may not use every step.
Only part of this genome's gene assignments is listed here.

[Genes]
  dnaK (QJV49_12580): molecular chaperone DnaK [K04043]
  groL (QJV49_09625): chaperonin GroEL [K04077; EC 5.6.1.7]

The pathway described above: Integrated stress response (ISR) signaling pathway - Lactococcus sp. NH2-7C
KEGG pathway lacn04156
Class: Cellular Processes > Cell growth and death
